# Protein modification > glycosylation > N-linked glycosylation > complex N-glycan maturation > beta-1,3-galactosyltransferase

Organism: Eucalyptus grandis
Source: MapMan bin assignment (PLAZA 5.0)

Genes assigned to this bin (1):
- LOC104433447 (beta-1,3-galactosyltransferase GALT1)

Identifier: 18.1.1.6.9
Parent bin: Protein modification > glycosylation > N-linked glycosylation > complex N-glycan maturation
